Organism: Gluconacetobacter takamatsuzukensis. Proteins placed by automatic annotation (unreviewed entries).

Sub-pathway: alpha-ribazole from 5,6-dimethylbenzimidazole
Step 1 of 2: nicotinate-nucleotide--dimethylbenzimidazole phosphoribosyltransferase (EC 2.4.2.21). Genes: cobT (HLH27_08975, A0A7W4PPE8)
  5,6-dimethylbenzimidazole + nicotinate beta-D-ribonucleotide = alpha-ribazole 5'-phosphate + nicotinate + H(+) [RHEA:11196]

Pathway: alpha-ribazole biosynthesis (nucleoside biosynthesis) in Gluconacetobacter takamatsuzukensis.
